Organism: Oryza brachyantha
Source: MapMan bin assignment (PLAZA 5.0)

Component SecA1 (1):
OB01G23180

Component SecY1 (1):
OB08G17430

MapMan bin: Protein translocation > chloroplast > thylakoid membrane Sec1 translocation system
Identifier: 23.1.5
Parent bin: Protein translocation > chloroplast
Child terms with annotated genes: Protein translocation > chloroplast > thylakoid membrane Sec1 translocation system > component SecA1 (1); Protein translocation > chloroplast > thylakoid membrane Sec1 translocation system > component SecY1 (1)
